L-kynurenine degradation in Hymenobacter nivis

Class: Amino-acid degradation. Proteins placed by automatic annotation (unreviewed entries).

Sub-pathway: L-alanine and anthranilate from L-kynurenine
Step 1 of 1: kynureninase (EC 3.7.1.3). Genes: kynU (DDQ68_14385, A0A2Z3GNX0), kynU (EAH73_14565, A0A502GR61)
  L-kynurenine + H2O = anthranilate + L-alanine + H(+) [RHEA:16813]
  3-hydroxy-L-kynurenine + H2O = 3-hydroxyanthranilate + L-alanine + H(+) [RHEA:25143]
